Oxidative phosphorylation in Mycolicibacterium rhodesiae NBB3

Class: Energy metabolism. Proteins placed by automatic annotation (unreviewed entries).

Member: cytochrome-c oxidase (EC 7.1.1.9). Genes: MycrhN_0186 (G8RHN0), MycrhN_5974 (G8RRD3), MycrhN_5195 (G8RXQ7)
  4 Fe(II)-[cytochrome c] + O2 + 8 H(+)(in) = 4 Fe(III)-[cytochrome c] + 2 H2O + 4 H(+)(out) [RHEA:11436]
